EMBL GEMs Simkania negevensis Z: Arginine and proline metabolism
Organism: Simkania negevensis Z
10 reactions and 6 genes.
The model file names no subsystems; reactions are grouped by the subsystem or pathway that their identifiers have in BiGG, VMH, KEGG or MetaCyc, so a group may be only a fragment of its pathway.

- L-Arginine + H+ -> Agmatine + CO2 in the cytosol. Arginine decarboxylase (EC 4.1.1.19), encoded by WP_013942955.1.
- Agmatine + H2O -> Putrescine + Urea in the cytosol. Agmatinase (EC 3.5.3.11), encoded by WP_013942956.1.
- L-Arginine + H+ -> Agmatine + CO2 in the periplasm. Arginine decarboxylase (EC 4.1.1.19), encoded by WP_013942955.1.
- 2-Oxoglutarate + Ornithine -> L-Glutamate + L-Glutamate 5-semialdehyde in the cytosol. Ornithine transaminase (EC 2.6.1.13), no gene assigned.
- H2O + Nicotinamide adenine dinucleotide + Succinic semialdehyde -> 2 H+ + Nicotinamide adenine dinucleotide - reduced + Succinate in the cytosol. Succinate-semialdehyde dehydrogenase (NAD) (EC 1.2.1.24), encoded by WP_013944253.1.
- H2O + Nicotinamide adenine dinucleotide phosphate + Succinic semialdehyde -> 2 H+ + Nicotinamide adenine dinucleotide phosphate - reduced + Succinate in the cytosol. Succinate-semialdehyde dehydrogenase (NADP) (EC 1.2.1.79), encoded by WP_013942597.1 or WP_013944253.1.
- 1-Pyrroline-5-carboxylate + 2 H2O + Nicotinamide adenine dinucleotide -> L-Glutamate + H+ + Nicotinamide adenine dinucleotide - reduced in the cytosol. 1-pyrroline-5-carboxylate dehydrogenase (EC 1.5.1.12), encoded by WP_013944605.1.
- 1-Pyrroline-5-carboxylate + 2 H+ + Nicotinamide adenine dinucleotide phosphate - reduced -> Nicotinamide adenine dinucleotide phosphate + L-Proline in the cytosol. Pyrroline-5-carboxylate reductase (EC 1.5.1.2), encoded by WP_013943332.1.
- Flavin adenine dinucleotide oxidized + L-Proline -> 1-Pyrroline-5-carboxylate + Flavin adenine dinucleotide reduced + H+ in the cytosol. Proline dehydrogenase (EC 1.5.99.8), encoded by WP_013944605.1.
- 1-Pyrroline-5-carboxylate + 2 H+ + Nicotinamide adenine dinucleotide - reduced -> Nicotinamide adenine dinucleotide + L-Proline in the cytosol. Pyrroline-5-carboxylate reductase(nadh) (EC 1.5.99.8), encoded by WP_013943332.1.